NMBR
Organism: Callithrix jacchus

Ligands in cell-cell communication lists:
GRP: listed by ConnectomeDB2025; inferred from the human pair; PMID 10545285
NMB: listed by ConnectomeDB2025; inferred from the human pair; PMID 10454496, 7838118, 8253343, 8392057